Pathway: Monobactam biosynthesis - Candidatus Nitrosomarinus catalinensis
KEGG pathway nct00261
Organism: Candidatus Nitrosomarinus catalinensis (Prokaryotes > Archaea > Nitrososphaerota > Nitrosomarinus)
Derived from the reference map by orthology, which does not show that the pathway is active here.
Class: Metabolism > Biosynthesis of other secondary metabolites

## Reactions
  L-Aspartate => 4-Phospho-L-aspartate. ATP + L-Aspartate <=> ADP + 4-Phospho-L-aspartate (R00480, EC 2.7.2.4). Catalysed by aspartate kinase: NMSP_1514, NMSP_1674.
  Sulfate => Adenylyl sulfate. ATP + Sulfate <=> Diphosphate + Adenylyl sulfate (R00529, EC 2.7.7.4). Catalysed by sulfate adenylyltransferase: NMSP_0052.

## Other genes on the map
  asd (NMSP_0173): Aspartate-semialdehyde dehydrogenase [K00133; EC 1.2.1.11]
